Riboflavin biosynthesis in Methylacidiphilum caldifontis

Class: Cofactor biosynthesis. Proteins placed by automatic annotation (unreviewed entries).

Sub-pathway: 2-hydroxy-3-oxobutyl phosphate from D-ribulose 5-phosphate
Step 1 of 1: 3,4-dihydroxy-2-butanone-4-phosphate synthase (EC 4.1.99.12); GTP cyclohydrolase II (EC 3.5.4.25). Genes: ribBA (A7Q10_06715, A0A4Y8PE07)
  D-ribulose 5-phosphate = (2S)-2-hydroxy-3-oxobutyl phosphate + formate + H(+) [RHEA:18457]
  GTP + 4 H2O = 2,5-diamino-6-hydroxy-4-(5-phosphoribosylamino)-pyrimidine + formate + 2 phosphate + 3 H(+) [RHEA:23704]

Sub-pathway: 5-amino-6-(D-ribitylamino)uracil from GTP
Step 2 of 4: diaminohydroxyphosphoribosylaminopyrimidine deaminase (EC 3.5.4.26); 5-amino-6-(5-phosphoribosylamino)uracil reductase (EC 1.1.1.193). Genes: A7Q10_05060 (A0A4Y8PGZ3)
  2,5-diamino-6-hydroxy-4-(5-phosphoribosylamino)-pyrimidine + H2O + H(+) = 5-amino-6-(5-phospho-D-ribosylamino)uracil + NH4(+) [RHEA:21868]
  5-amino-6-(5-phospho-D-ribitylamino)uracil + NADP(+) = 5-amino-6-(5-phospho-D-ribosylamino)uracil + NADPH + H(+) [RHEA:17845]

Sub-pathway: riboflavin from 2-hydroxy-3-oxobutyl phosphate and 5-amino-6-(D-ribitylamino)uracil
Step 1 of 2: 6,7-dimethyl-8-ribityllumazine synthase (EC 2.5.1.78). Genes: ribH (A7Q10_05045, A0A4Y8PHT4)
  (2S)-2-hydroxy-3-oxobutyl phosphate + 5-amino-6-(D-ribitylamino)uracil = 6,7-dimethyl-8-(1-D-ribityl)lumazine + phosphate + 2 H2O + H(+) [RHEA:26152]
